Solute transport > carrier-mediated transport > APC superfamily > potassium cation transporter (HAK/KUP/KT)
Chlamydomonas reinhardtii, MapMan bin assignment (PLAZA 5.0)

Identifier: 24.2.3.11
Parent bin: Solute transport > carrier-mediated transport > APC superfamily

Genes assigned to this bin (5):
- CHLRE_04g214657v5 (uncharacterized protein)
- CHLRE_04g217350v5 (uncharacterized protein)
- CHLRE_17g714150v5 (uncharacterized protein)
- CHLRE_17g714200v5 (uncharacterized protein)
- CHLRE_17g714450v5 (uncharacterized protein)
